L-proline degradation into L-glutamate in Xenorhabdus vietnamensis

Class: Amino-acid degradation. Proteins placed by automatic annotation (unreviewed entries).

Sub-pathway: L-glutamate from L-proline
Step 2 of 2: L-glutamate gamma-semialdehyde dehydrogenase (EC 1.2.1.88); proline dehydrogenase (EC 1.5.5.2). Genes: Xvie_01026 (A0A1Y2SFV3)
  L-glutamate 5-semialdehyde + NAD(+) + H2O = L-glutamate + NADH + 2 H(+) [RHEA:30235]
  L-proline + a quinone = (S)-1-pyrroline-5-carboxylate + a quinol + H(+) [RHEA:23784]
